Fructose and mannose metabolism in Clostridium colicanis 209318
Subsystem of AGORA2 Clostridium colicanis 209318, a genome-scale metabolic model of Clostridium colicanis 209318, version 2.01. It holds 6 reactions and 4 genes.

reaction | equation | compartment | EC | gene rule | PMID
FBA2: D-Fructose 1-Phosphate D-Glyceraldehyde-3-Phosphate-Lyase | D-Fructose 1-phosphate ⇌ Dihydroxyacetone phosphate + D-Glyceraldehyde | cytosol | 4.1.2.13 | HMPREF1092_RS07890 | -
HEX4: Hexokinase (D-Mannose:ATP) | ATP + D-Mannose → ADP + H+ + D-Mannose 6-phosphate | cytosol | 2.7.1.1, 2.7.1.7 | - | -
MAN6PI: Mannose-6-Phosphate Isomerase | D-Mannose 6-phosphate ⇌ D-Fructose 6-phosphate | cytosol | 5.3.1.8 | HMPREF1092_RS03190 | -
PMANM: Phosphomannomutase | D-Mannose 1-phosphate ⇌ D-Mannose 6-phosphate | cytosol | 5.4.2.8 | HMPREF1092_RS05670 | -
HEX7: Hexokinase (D-Fructose:ATP) | ATP + D-Fructose → ADP + D-Fructose 6-phosphate + H+ | cytosol | 2.7.1.1, 2.7.1.4 | - | -
MAN1PT2: Mannose-1-Phosphate Guanylyltransferase (GDP) | GDP + H+ + D-Mannose 1-phosphate → GDP-alpha-D-mannose(2-) + phosphate | cytosol | 2.7.7.22 | HMPREF1092_RS11215 | -